A KEGG organism pathway
Organism: Mycolicibacterium pallens (Prokaryotes > Bacteria > Actinomycetota > Mycolicibacterium)
Projected from a reference pathway through KEGG orthologs, so not all of it need apply to this organism.

## Reaction sequence 1
1) Phthalate => Phthalate 3,4-cis-dihydrodiol. Phthalate + Oxygen + NADH + H+ <=> Phthalate 3,4-cis-dihydrodiol + NAD+ (R09227, EC 1.14.12.-). Catalysed by phthalate 3,4-dioxygenase subunit alpha: K0O64_27630; phthalate 3,4-dioxygenase subunit beta: K0O64_27625; phthalate 3,4-dioxygenase ferredoxin component: K0O64_27610; phthalate 3,4-dioxygenase ferredoxin reductase component: K0O64_27605.
2) Phthalate 3,4-cis-dihydrodiol => 3,4-Dihydroxyphthalate. Phthalate 3,4-cis-dihydrodiol + NAD+ <=> 3,4-Dihydroxyphthalate + NADH + H+ (R09228, EC 1.3.1.-). Catalysed by phthalate 3,4-cis-dihydrodiol dehydrogenase: hcaB (K0O64_27615).
3) 3,4-Dihydroxyphthalate => 3,4-Dihydroxybenzoate. 3,4-Dihydroxyphthalate <=> 3,4-Dihydroxybenzoate + CO2 (R01634, EC 4.1.1.69). Catalysed by 3,4-dihydroxyphthalate decarboxylase: K0O64_27345.

## Further reactions
Phthalate => cis-4,5-Dihydroxycyclohexa-1(6),2-diene-1,2-dicarboxylate. Phthalate + Oxygen + NADH + H+ <=> cis-4,5-Dihydroxycyclohexa-1(6),2-diene-1,2-dicarboxylate + NAD+ (R03630, EC 1.14.12.7). Catalysed by phthalate 4,5-dioxygenase: K0O64_27755.
cis-4,5-Dihydroxycyclohexa-1(6),2-diene-1,2-dicarboxylate => 4,5-Dihydroxyphthalate. cis-4,5-Dihydroxycyclohexa-1(6),2-diene-1,2-dicarboxylate + NAD+ <=> 4,5-Dihydroxyphthalate + NADH + H+ (R05275, EC 1.3.1.64). Catalysed by phthalate 4,5-cis-dihydrodiol dehydrogenase: K0O64_27355.
3,4-Dihydroxybenzoate => 3-Carboxy-cis,cis-muconate. 3,4-Dihydroxybenzoate + Oxygen <=> 3-Carboxy-cis,cis-muconate (R01631, EC 1.13.11.3). Catalysed by protocatechuate 3,4-dioxygenase, alpha subunit: pcaG (K0O64_27280), K0O64_27510; protocatechuate 3,4-dioxygenase, beta subunit: pcaH (K0O64_27285).
Phenanthrene => (+)-cis-3,4-Dihydrophenanthrene-3,4-diol. Phenanthrene + NADH + H+ + Oxygen <=> (+)-cis-3,4-Dihydrophenanthrene-3,4-diol + NAD+ (R05843, EC 1.13.11.-). Catalysed by PAH dioxygenase large subunit: K0O64_27545; PAH dioxygenase small subunit: K0O64_27550, K0O64_27570.
(+)-cis-3,4-Dihydrophenanthrene-3,4-diol => Phenanthrene-3,4-diol. (+)-cis-3,4-Dihydrophenanthrene-3,4-diol + NAD+ <=> Phenanthrene-3,4-diol + NADH + H+ (R04151, EC 1.3.1.49). Catalysed by cis-3,4-dihydrophenanthrene-3,4-diol dehydrogenase: hcaB (K0O64_27340).
Phenanthrene-3,4-diol => 2-Hydroxy-2H-benzo[h]chromene-2-carboxylate. Phenanthrene-3,4-diol + Oxygen <=> 2-Hydroxy-2H-benzo[h]chromene-2-carboxylate (R05650, EC 1.13.11.-). Catalysed by extradiol dioxygenase: K0O64_27335, K0O64_27590.
cis-4-(1'-Hydroxynaphth-2'-yl)-2-oxobut-3-enoate => 1-Hydroxy-2-naphthaldehyde. cis-4-(1'-Hydroxynaphth-2'-yl)-2-oxobut-3-enoate + H2O <=> 1-Hydroxy-2-naphthaldehyde + Pyruvate (R05648, EC 4.1.2.-). Catalysed by hydratase-aldolase: K0O64_27580.
1-Hydroxy-2-naphthoate => (3Z)-4-(2-Carboxyphenyl)-2-oxobut-3-enoate. 1-Hydroxy-2-naphthoate + Oxygen <=> (3Z)-4-(2-Carboxyphenyl)-2-oxobut-3-enoate (R07657, EC 1.13.11.38). Catalysed by 1-hydroxy-2-naphthoate dioxygenase: K0O64_27600.
(3Z)-4-(2-Carboxyphenyl)-2-oxobut-3-enoate => 2-Carboxybenzaldehyde. (3Z)-4-(2-Carboxyphenyl)-2-oxobut-3-enoate + H2O <=> 2-Carboxybenzaldehyde + Pyruvate (R07713, EC 4.1.2.34). Catalysed by 4-(2-carboxyphenyl)-2-oxobut-3-enoate aldolase: K0O64_27595.
2-Carboxybenzaldehyde => Phthalate. 2-Carboxybenzaldehyde + NAD+ + H2O <=> Phthalate + NADH + H+ (R05643, EC 1.2.1.78). Catalysed by 2-formylbenzoate dehydrogenase: K0O64_27450.

The pathway described above: Polycyclic aromatic hydrocarbon degradation - Mycolicibacterium pallens
KEGG pathway mpae00624
Class: Metabolism > Xenobiotics biodegradation and metabolism

## Modules complete in this genome
Phthalate degradation, phthalate => protocatechuate (M00636)
